1,4-dihydroxy-2-naphthoate biosynthesis in Acinetobacter guerrae

Class: Quinol/quinone metabolism. Proteins placed by automatic annotation (unreviewed entries).

Sub-pathway: 1,4-dihydroxy-2-naphthoate from chorismate
Step 6 of 7: 1,4-dihydroxy-2-naphthoyl-CoA synthase (EC 4.1.3.36). Genes: badI (D7V21_13880, A0A3A8EA57)
  2-succinylbenzoyl-CoA + H(+) = 1,4-dihydroxy-2-naphthoyl-CoA + H2O [RHEA:26562]
